PIANP
Organism: Pan troglodytes

Receptors in cell-cell communication lists:
PILRA: listed by ConnectomeDB2025; inferred from the human pair; PMID 21241660